A KEGG organism pathway
Organism: Nonlabens dokdonensis (Prokaryotes > Bacteria > Bacteroidota > Nonlabens)
Derived from the reference map by orthology, which does not show that the pathway is active here.

[Genes]
* DDD_0593: anthranilate synthase component I [K01657; EC 4.1.3.27]
* pabA (DDD_0595): anthranilate/para-aminobenzoate synthetase component II [K01658; EC 4.1.3.27]
* DDD_2081: putative aggregation factor core protein MAFp3, isoform C [K20276]
* DDD_2104: uncharacterized protein [K20276]
* DDD_3022: PKD domain-containing protein [K20276]
* DDD_1484: putative hemagluttinin family protein [K20276]
* DDD_3138: putative hemagglutinin/hemolysin-related protein [K20276]
* DDD_3494: CHU large protein [K20276]
* DDD_3592: putative hemagluttinin family protein [K20276]
* fadD (DDD_3025): long-chain-fatty-acid--CoA ligase (Synthetase) [K01897; EC 6.2.1.3]
* ribD (DDD_3614): riboflavin biosynthesis protein RibD [K11752; EC 3.5.4.26, 1.1.1.193]
* DDD_1466: bacteriocin ABC transporter, ATP-binding/permease protein [K20344]
* DDD_2315: putative ABC peptide transporter, periplasmic binding protein [K02035]
* dppB (DDD_0051): putative binding-protein-dependent transport system inner membrane component [K02033]
* dppC (DDD_2030): oligopeptide transport permeasee [K02034]
* yliA (DDD_1255): ABC transporter ATP binding protein [K02031]
* oxaA (DDD_2345): 60 Kd inner-membrane protein [K03217]
* secD (DDD_0420): SecD/SecF/SecDF export membrane protein [K12257]
* DDD_0872: SecG domain containing protein [K03075]
* secY (DDD_0522): preprotein translocase secY subunit [K03076]
* DDD_0404: preprotein translocase, YajC subunit [K03210]
* secA (DDD_0057): protein translocase subunit SecA [K03070; EC 7.4.2.8]
* ftsY (DDD_2252): cell division protein, signal recognition particle (Docking protein) [K03110]
* ffh (DDD_0298): signal recognition protein [K03106; EC 3.6.5.4]

This pathway is Quorum sensing - Nonlabens dokdonensis.
KEGG pathway ndo02024
Class: Cellular Processes > Cellular community - prokaryotes

Quorum sensing (QS) is a regulatory system that allows bacteria to share information about cell density and adjust gene expression accordingly. All QS bacteria produce and release chemical signal molecules called autoinducers (AIs) that increase in concentration as a function of cell density. The most commonly studied AIs belong to one of the following three categories: acylated homoserine lactones, also referred to as AI-1, used by Gram-negative bacteria; peptide signals, used by Gram-positive bacteria; and AI-2, used by both Gram-negative and Gram-positive bacteria. QS can be divided into at least 4 steps: production of AIs by the bacterial cell; release of AIs, either actively or passively, into the surrounding environment; recognition of AIs by specific receptors; and leading to changes in gene regulation once they exceed a threshold concentration. The processes controlled by QS include virulence, competence, conjugation, antibiotic production, motility, sporulation, and biofilm formation.
